Anaplerotic Reactions in Fulvimarina manganoxydans CGMCC 1 10972
Subsystem of EMBL GEMs Fulvimarina manganoxydans CGMCC 1 10972, a genome-scale metabolic model of Fulvimarina manganoxydans CGMCC 1 10972. It holds 7 reactions and 9 genes.
The model file names no subsystems; reactions are grouped by the subsystem or pathway that their identifiers have in BiGG, VMH, KEGG or MetaCyc, so a group may be only a fragment of its pathway.

1. Isocitrate lyase (ICL), EC 4.1.3.1
   Isocitrate -> Glyoxylate + Succinate  (cytosol)
   Genes: WP_084412012.1

2. Malate synthase (MALS), EC 2.3.3.9
   Acetyl-CoA + Glyoxylate + H2O -> CoA + H+ + L-Malate  (cytosol)
   Genes: WP_084410861.1

3. Malic enzyme (NADP) (ME2), EC 1.1.1.40
   L-Malate + NADP+ -> CO2 + NADPH + Pyruvate  (cytosol)
   Genes: WP_084409793.1

4. Inorganic diphosphatase (PPA), EC 3.6.1.1
   H2O + Diphosphate -> H+ + 2 Phosphate  (cytosol)
   Genes: WP_084408365.1 or WP_084409278.1 or WP_084409654.1 or WP_084411860.1

5. Inorganic triphosphatase (PPA2), EC 3.6.1.25
   H2O + Inorganic triphosphate -> H+ + Phosphate + Diphosphate  (cytosol)
   Genes: WP_084408365.1 or WP_084409654.1

6. Phosphoenolpyruvate carboxylase (PPC), EC 4.1.1.31
   CO2 + H2O + Phosphoenolpyruvate -> H+ + Oxaloacetate + Phosphate  (cytosol)
   Genes: WP_084412941.1

7. Phosphoenolpyruvate carboxykinase (PPCK), EC 4.1.1.49
   ATP + Oxaloacetate -> ADP + CO2 + Phosphoenolpyruvate  (cytosol)
   Genes: WP_084412833.1

Genes: WP_084412012.1, WP_084410861.1, WP_084409793.1, WP_084408365.1, WP_084409278.1, WP_084409654.1, WP_084411860.1, WP_084412941.1, WP_084412833.1